A KEGG organism pathway
Organism: Bisgaardia hudsonensis (Prokaryotes > Bacteria > other Gammaproteobacteria > Bisgaardia)
Genes are placed on KEGG's reference pathway by orthology. The organism may not use every step.

Genes
  A6A11_06355: endonuclease III [K10773; EC 3.2.2.-, 4.2.99.18]
  A6A11_08230: uracil-DNA glycosylase [K03648; EC 3.2.2.27]
  A6A11_08955: A/G-specific adenine glycosylase [K03575; EC 3.2.2.31]
  A6A11_09315: DNA-formamidopyrimidine glycosylase [K10563; EC 3.2.2.23, 4.2.99.18]
  A6A11_01295: DNA-3-methyladenine glycosidase [K01246; EC 3.2.2.20]
  A6A11_05630: exodeoxyribonuclease III [K01142; EC 3.1.11.2]
  A6A11_08970: DNA polymerase I [K02335; EC 2.7.7.7]
  A6A11_02485: single-stranded-DNA-specific exonuclease RecJ [K07462; EC 3.1.-.-]
  ligA (A6A11_09225): DNA ligase (NAD(+)) LigA [K01972; EC 6.5.1.2]

The pathway described above: Base excision repair - Bisgaardia hudsonensis
KEGG pathway bhud03410
Class: Genetic Information Processing > Replication and repair

Base excision repair (BER) is the predominant DNA damage repair pathway for the processing of small base lesions, derived from oxidation and alkylation damages. BER is normally defined as DNA repair initiated by lesion-specific DNA glycosylases and completed by either of the two sub-pathways: short-patch BER where only one nucleotide is replaced and long-patch BER where 2-13 nucleotides are replaced. Each sub-pathway of BER relies on the formation of protein complexes that assemble at the site of the DNA lesion and facilitate repair in a coordinated fashion. This process of complex formation appears to provide an increase in specificity and efficiency to the BER pathway, thereby facilitating the maintenance of genome integrity by preventing the accumulation of highly toxic repair intermediates.
